GDP-L-fucose biosynthesis via de novo pathway in Geobacter pickeringii

Class: Nucleotide-sugar biosynthesis. Proteins placed by automatic annotation (unreviewed entries).

Sub-pathway: GDP-L-fucose from GDP-alpha-D-mannose
Step 2 of 2: GDP-L-fucose synthase (EC 1.1.1.271). Genes: fcl (GPICK_13280, A0A0B5BCG0)
  GDP-beta-L-fucose + NADP(+) = GDP-4-dehydro-alpha-D-rhamnose + NADPH + H(+) [RHEA:18885]
